# Cationic antimicrobial peptide (CAMP) resistance - Sphingopyxis fribergensis
KEGG pathway sphk01503
Organism: Sphingopyxis fribergensis (Prokaryotes > Bacteria > Alphaproteobacteria > Sphingopyxis)
Genes are placed on KEGG's reference pathway by orthology. The organism may not use every step.
Class: Human Diseases > Drug resistance: antimicrobial

Cationic antimicrobial peptides (CAMPs) play an important role in host defense against microbial infection and are key components of the innate immune response. These are found among all classes of life ranging from prokaryotes to humans. In addition to the natural peptides, thousands of synthetic variants have been produced. CAMPs weaken the integrity of the bacterial inner and outer membranes and subsequently kill bacterial cells. On the other hand, bacteria have developed a number of mechanisms against CAMPs. These resistance mechanisms include decreased affinity to CAMPs by substitution of anionic cell surface constituents with cationic molecules; biosynthesis and crosslinking of cell envelope components; external trapping mechanisms that bind or neutralize the CAMPs by direct secretion of proteins, or the release of CAMPs binding molecules from the host cell surface; membrane efflux pumps; and production of peptidases.

Interactions and regulation (reference wiring, genes placed by orthology):
* SKP52_10995 [prtC] inhibits LL-37.
* mexA group (mexA, SKP52_06380 [acrA], SKP52_19535 [acrA], SKP52_21555 [acrA]) binds mexB1 group (mexB1, mepB, mexB2, acrB).
* The complex of mexA group + mexB1 group binds SKP52_00265 [tolC].

Genes:
* SKP52_10995: hypothetical protein [K01406; EC 3.4.24.40]
* SKP52_23620: N-acetylmuramoyl-L-alanine amidase [K01448; EC 3.5.1.28]
* SKP52_00505: peptidase S1C, Do [K04771; EC 3.4.21.107]
* SKP52_17520: cyclophilin type peptidyl-prolyl cis-trans isomerase [K03767; EC 5.2.1.8]
* mexA (SKP52_01425): Multidrug resistance protein MexA [K03585]
* SKP52_06380: secretion protein HlyD [K03585]
* SKP52_19535: membrane fusion protein [K03585]
* SKP52_21555: RND family efflux transporter, MFP subunit [K03585]
* mexB1 (SKP52_01430): Multidrug resistance protein MexB [K18138]
* mepB (SKP52_19540): Multidrug/solvent efflux pump membrane transporter MepB [K18138]
* mexB2 (SKP52_21550): Multidrug resistance protein MexB [K18138]
* acrB (SKP52_06375): Acriflavine resistance protein B [K18138]
* SKP52_00265: Type I secretion outer membrane protein, TolC [K12340]
